Biotin biosynthesis in Rubripirellula tenax

Class: Cofactor biosynthesis. Proteins placed by automatic annotation (unreviewed entries).

Sub-pathway: 7,8-diaminononanoate from 8-amino-7-oxononanoate (SAM route)
Step 1 of 1: adenosylmethionine--8-amino-7-oxononanoate transaminase (EC 2.6.1.62). Genes: bioK (Poly51_31370, A0A5C6EZ34)
  (8S)-8-amino-7-oxononanoate + S-adenosyl-L-methionine = S-adenosyl-4-methylsulfanyl-2-oxobutanoate + (7R,8S)-7,8-diammoniononanoate [RHEA:16861]

Sub-pathway: biotin from 7,8-diaminononanoate
Step 1 of 2: dethiobiotin synthase (EC 6.3.3.3). Genes: bioD1 (Poly51_33210, A0A5C6EZZ3)
  (7R,8S)-7,8-diammoniononanoate + CO2 + ATP = (4R,5S)-dethiobiotin + ADP + phosphate + 3 H(+) [RHEA:15805]
  (7R,8S)-8-amino-7-(carboxyamino)nonanoate + ATP = (4R,5S)-dethiobiotin + ADP + phosphate + H(+) [RHEA:63684]
Step 2 of 2: biotin synthase (EC 2.8.1.6). Genes: bioB (Poly51_07750, A0A5C6FKA2)
  (4R,5S)-dethiobiotin + (sulfur carrier)-SH + 2 reduced [2Fe-2S]-[ferredoxin] + 2 S-adenosyl-L-methionine = (sulfur carrier)-H + biotin + 2 5'-deoxyadenosine + 2 L-methionine + 2 oxidized [2Fe-2S]-[ferredoxin] [RHEA:22060]
